# Alanine, aspartate and glutamate metabolism - Flavihumibacter rivuli
KEGG pathway flv00250
Organism: Flavihumibacter rivuli (Prokaryotes > Bacteria > Bacteroidota > Flavihumibacter)
Projected from a reference pathway through KEGG orthologs, so not all of it need apply to this organism.
Only part of this genome's gene assignments is listed here.
Class: Metabolism > Amino acid metabolism

GABA (gamma-Aminobutyrate) shunt (module M00027, partly present):
1. L-Glutamate => 4-Aminobutanoate. Reaction R00261.
2. 4-Aminobutanoate <=> Succinate semialdehyde. 4-Aminobutanoate + 2-Oxoglutarate <=> Succinate semialdehyde + L-Glutamate (R01648, EC 2.6.1.19). Catalysed by 4-aminobutyrate aminotransferase / (S)-3-amino-2-methylpropionate transaminase / 5-aminovalerate transaminase: gabT (KJS94_12055), gabT (KJS94_12075).
3. Succinate semialdehyde => Succinate. Succinate semialdehyde + NAD+ + H2O <=> Succinate + NADH + H+ (R00713, EC 1.2.1.16). Catalysed by succinate-semialdehyde dehydrogenase / glutarate-semialdehyde dehydrogenase: KJS94_12070, KJS94_12080. Alternatively: Succinate semialdehyde + NADP+ + H2O <=> Succinate + NADPH + H+ (R00714, EC 1.2.1.16, 1.2.1.79). Catalysed by succinate-semialdehyde dehydrogenase / glutarate-semialdehyde dehydrogenase: KJS94_12070, KJS94_12080.

Further reactions:
  L-Glutamate <=> Ammonia + 2-Oxoglutarate. L-Glutamate + NADP+ + H2O <=> 2-Oxoglutarate + Ammonia + NADPH + H+ (R00248, EC 1.4.1.13). Catalysed by glutamate synthase (NADPH) large chain: gltB (KJS94_07985).
  L-Glutamine + 2-Oxoglutarate => L-Glutamate. 2 L-Glutamate + NADP+ <=> L-Glutamine + 2-Oxoglutarate + NADPH + H+ (R00114, EC 1.4.1.13). Catalysed by glutamate synthase (NADPH) large chain: gltB.
  L-Glutamate => L-Glutamine. ATP + L-Glutamate + Ammonia <=> ADP + Orthophosphate + L-Glutamine (R00253, EC 6.3.1.2). Catalysed by glutamine synthetase: KJS94_07700.
  L-Glutamine => Ammonia + L-Glutamate. L-Glutamine + H2O <=> L-Glutamate + Ammonia (R00256, EC 3.5.1.2, 6.3.5.5). Catalysed by glutaminase: glsA (KJS94_07800); carbamoyl-phosphate synthase large subunit: carB (KJS94_10835); carbamoyl-phosphate synthase small subunit: carA (KJS94_03535); phosphoribosylformylglycinamidine synthase subunit PurQ / glutaminase: purQ (KJS94_18095).
  L-Glutamine => Carbamoyl phosphate. 2 ATP + L-Glutamine + HCO3- + H2O <=> 2 ADP + Orthophosphate + L-Glutamate + Carbamoyl phosphate (R00575, EC 6.3.5.5). Catalysed by carbamoyl-phosphate synthase large subunit: carB; carbamoyl-phosphate synthase small subunit: carA.
  2-Oxoglutaramate => 2-Oxoglutarate. 2-Oxoglutaramate + H2O <=> 2-Oxoglutarate + Ammonia (R00269, EC 3.5.1.3). Catalysed by omega-amidase: KJS94_13295.
  L-Glutamine => D-Glucosamine 6-phosphate. L-Glutamine + D-Fructose 6-phosphate <=> L-Glutamate + D-Glucosamine 6-phosphate (R00768, EC 2.6.1.16). Catalysed by glutamine---fructose-6-phosphate transaminase (isomerizing): glmS (KJS94_00580).
  L-Glutamine => 5-Phosphoribosylamine. 5-Phosphoribosylamine + Diphosphate + L-Glutamate <=> L-Glutamine + 5-Phospho-alpha-D-ribose 1-diphosphate + H2O (R01072, EC 2.4.2.14). Catalysed by amidophosphoribosyltransferase: KJS94_14020.
  (S)-1-Pyrroline-5-carboxylate <=> L-Glutamate. (S)-1-Pyrroline-5-carboxylate + NAD+ + 2 H2O <=> L-Glutamate + NADH + H+ (R00707, EC 1.2.1.88). Catalysed by 1-pyrroline-5-carboxylate dehydrogenase: pruA (KJS94_06855).
  (S)-1-Pyrroline-5-carboxylate <=> L-Glutamate. (S)-1-Pyrroline-5-carboxylate + NADP+ + 2 H2O <=> L-Glutamate + NADPH + H+ (R00708, EC 1.2.1.88). Catalysed by 1-pyrroline-5-carboxylate dehydrogenase: pruA.
  2-Oxosuccinamate => Oxaloacetate. 2-Oxosuccinamate + H2O <=> Oxaloacetate + Ammonia (R00348, EC 3.5.1.3). Catalysed by omega-amidase: KJS94_13295.
  L-Aspartate <=> Oxaloacetate. L-Aspartate + 2-Oxoglutarate <=> Oxaloacetate + L-Glutamate (R00355, EC 2.6.1.1). Catalysed by aspartate aminotransferase: KJS94_01225, KJS94_07095, KJS94_14045.
  L-Aspartate => Oxaloacetate. L-Aspartate + H2O + Oxygen <=> Oxaloacetate + Ammonia + Hydrogen peroxide (R00357, EC 1.4.3.16). Catalysed by L-aspartate oxidase: nadB (KJS94_16180).
  L-Asparagine => L-Aspartate. L-Asparagine + H2O <=> L-Aspartate + Ammonia (R00485, EC 3.5.1.1). Catalysed by L-asparaginase: KJS94_09935.
  L-Aspartate => Fumarate. L-Aspartate <=> Fumarate + Ammonia (R00490, EC 4.3.1.1). Catalysed by aspartate ammonia-lyase: aspA (KJS94_01230).
  L-Aspartate <=> L-Asparagine. ATP + L-Aspartate + L-Glutamine + H2O <=> AMP + Diphosphate + L-Asparagine + L-Glutamate (R00578, EC 6.3.5.4). Catalysed by asparagine synthase (glutamine-hydrolysing): asnB (KJS94_13930).
  L-Aspartate => N6-(1,2-Dicarboxyethyl)-AMP. GTP + IMP + L-Aspartate <=> GDP + Orthophosphate + N6-(1,2-Dicarboxyethyl)-AMP (R01135, EC 6.3.4.4). Catalysed by adenylosuccinate synthase: KJS94_17470.
  N6-(1,2-Dicarboxyethyl)-AMP => Fumarate. N6-(1,2-Dicarboxyethyl)-AMP <=> Fumarate + AMP (R01083, EC 4.3.2.2). Catalysed by adenylosuccinate lyase: purB (KJS94_04280).
  N-(L-Arginino)succinate => Fumarate. N-(L-Arginino)succinate <=> Fumarate + L-Arginine (R01086, EC 4.3.2.1). Catalysed by argininosuccinate lyase: argH (KJS94_01885).
